# Other glycan degradation - Sulfolobus acidocaldarius SUSAZ
KEGG pathway sacs00511
Organism: Sulfolobus acidocaldarius SUSAZ (Prokaryotes > Archaea > Thermoproteota > Sulfolobus)
Projected from a reference pathway through KEGG orthologs, so not all of it need apply to this organism.
Class: Metabolism > Glycan biosynthesis and metabolism

## Genes
  SUSAZ_08905: beta-galactosidase [K01190; EC 3.2.1.23]
